Glycerol degradation via glycerol kinase pathway in Flagellimonas hadalis

Class: Polyol metabolism. Proteins placed by automatic annotation (unreviewed entries).

Sub-pathway: sn-glycerol 3-phosphate from glycerol
Step 1 of 1: glycerol kinase (EC 2.7.1.30). Genes: glpK (FOT42_010185, A0A5N5IPJ3), glpK (FOT42_008020, A0A5N5IV81)
  glycerol + ATP = sn-glycerol 3-phosphate + ADP + H(+) [RHEA:21644]
